Pathway: RIG-I-like receptor signaling pathway - Pan paniscus (bonobo)
KEGG pathway pps04622
Organism: Pan paniscus (bonobo) (Eukaryotes > Animals > Mammals > Primates)
Genes are placed on KEGG's reference pathway by orthology. The organism may not use every step.
Class: Organismal Systems > Immune system

Specific families of pattern recognition receptors are responsible for detecting viral pathogens and generating innate immune responses. Non-self RNA appearing in a cell as a result of intracellular viral replication is recognized by a family of cytosolic RNA helicases termed RIG-I-like receptors (RLRs). The RLR proteins include RIG-I, MDA5, and LGP2 and are expressed in both immune and nonimmune cells. Upon recognition of viral nucleic acids, RLRs recruit specific intracellular adaptor proteins to initiate signaling pathways that lead to the synthesis of type I interferon and other inflammatory cytokines, which are important for eliminating viruses.

[Interactions and regulation (reference wiring, genes placed by orthology)]
* TRIM25 activates RIGI by ubiquitination.
* RIGI activates MAVS.
* MAVS binds TRAF3, TRADD, TRAF2 and TRAF6.
* TRADD binds TRAF3, TANK and the complex of FADD + RIPK1.
* TRAF3 binds TANK.
* TRAF2 activates MAP3K7.
* MAP3K7 indirectly activates NFKB1/RELA and MAPK11 group (MAPK11, MAPK12, MAPK13, MAPK14).
* NFKB1/RELA induces expression of IFNA6 group (IFNA6, IFNA8, 100967539 [IFNA], 100968231 [IFNA], 100969275 [IFNA], 100969624 [IFNA], 100970300 [IFNA], 100970658 [IFNA], 100972005 [IFNA], 100972354 [IFNA], 100973049 [IFNA], 100995734 [IFNA], 117981650 [IFNA], 117981652 [IFNA]), IFNB1, 100996206 [IFNW], IFNE, IFNK, CXCL8, TNF, IL12A/IL12B and CXCL10.
* TRAF6 activates MAP3K1.
* MAP3K1 indirectly activates NFKB1/RELA, MAPK8/MAPK10/MAPK9 and MAPK11 group.
* CYLD inhibits RIGI.
* RNF125 inhibits RIGI by ubiquitination.
* ISG15 binds RIGI.
* The complex of ATG5 + ATG12/100990903 [ATG12] binds RIGI and MAVS.
* STING1 binds MAVS.
* SIKE1 inhibits IKBKE.
* DDX3X binds TBK1.
* PIN1 binds IRF3.
* IRF3 induces expression of IFNA6 group, IFNB1, 100996206 [IFNW], IFNE and IFNK.
* ADAR inhibits RNA.
* DHX58 inhibits RIGI.
* DHX58 activates IFIH1.
* IFIH1 activates MAVS.
* TKFC inhibits IFIH1.
* RNF125 inhibits IFIH1 by ubiquitination.
* ZNFX1 activates MAVS.
* NLRX1 inhibits MAVS.
* OTUD5 inhibits TRAF3.
* The complex of TANK + AZI2 + TBKBP1 activates IKBKG/117977645 [IKBKG].
* The complex of IKBKE + TBK1 + IKBKG/117977645 [IKBKG] activates IRF3 and IRF7 by phosphorylation.
* IRF7 induces expression of IFNA6 group, IFNB1, 100996206 [IFNW], IFNE and IFNK.
* FADD activates the complex of CASP8 + CASP10.
* The complex of CASP8 + CASP10 indirectly activates the complex of CHUK + IKBKB + IKBKG/117977645 [IKBKG].
* IKBKB phosphorylates NFKBIB/NFKBIA.
* NFKBIB/NFKBIA dissociates from NFKB1/RELA.

[Genes]
* 100967539: interferon alpha-21 [K05414]
* RIGI (100967985): antiviral innate immune response receptor RIG-I isoform X1 [K12646; EC 5.6.2.6]
* 100968231: interferon alpha-4 [K05414]
* FADD (100968673): FAS-associated death domain protein [K02373]
* 100969275: interferon alpha-17-like [K05414]
* 100969624: interferon alpha-16 [K05414]
* PIN1 (100970023): peptidyl-prolyl cis-trans isomerase NIMA-interacting 1 isoform X1 [K09578; EC 5.2.1.8]
* SIKE1 (100970127): suppressor of IKBKE 1 isoform X2 [K12656]
* 100970300: interferon alpha-17-like [K05414]
* DDX3X (100970420): ATP-dependent RNA helicase DDX3X isoform X1 [K11594; EC 5.6.2.7]
* 100970658: interferon alpha-14 [K05414]
* TRIM25 (100971009): E3 ubiquitin/ISG15 ligase TRIM25 isoform X1 [K10652; EC 2.3.2.27]
* IFNA6 (100971675): interferon alpha-6 [K05414]
* 100972005: interferon alpha-1/13-like [K05414]
* 100972354: interferon alpha-2 [K05414]
* IFNA8 (100972691): interferon alpha-8 [K05414]
* CASP10 (100972863): caspase-10 isoform X1 [K04400; EC 3.4.22.63]
* NFKBIA (100972867): NF-kappa-B inhibitor alpha [K04734]
* 100973049: interferon alpha-1/13 [K05414]
* RNF125 (100973859): E3 ubiquitin-protein ligase RNF125 isoform X2 [K12170; EC 2.3.2.27]
* MAP3K7 (100974026): mitogen-activated protein kinase kinase kinase 7 isoform X1 [K04427; EC 2.7.11.25]
* TKFC (100974411): triokinase/FMN cyclase isoform X2 [K00863; EC 2.7.1.28, 2.7.1.29, 4.6.1.15]
* TBKBP1 (100975838): TANK-binding kinase 1-binding protein 1 isoform X1 [K12652]
* IRF3 (100977114): interferon regulatory factor 3 isoform X3 [K05411]
* TNF (100977674): tumor necrosis factor [K03156]
* CXCL8 (100978369): interleukin-8 [K10030]
* CASP8 (100978497): caspase-8 isoform X1 [K04398; EC 3.4.22.61]
* ATG5 (100978850): autophagy protein 5 isoform X1 [K08339]
* NFKB1 (100979341): nuclear factor NF-kappa-B p105 subunit isoform X1 [K02580]
* IL12A (100979574): interleukin-12 subunit alpha [K05406]
* MAVS (100979730): mitochondrial antiviral-signaling protein isoform X1 [K12648]
* NFKBIB (100980612): NF-kappa-B inhibitor beta isoform X1 [K02581]
* TRAF3 (100980798): TNF receptor-associated factor 3 isoform X1 [K03174]
* MAPK11 (100980937): mitogen-activated protein kinase 11 isoform X1 [K04441; EC 2.7.11.24]
* MAPK12 (100981268): mitogen-activated protein kinase 12 isoform X1 [K04441; EC 2.7.11.24]
* IFIH1 (100981559): interferon-induced helicase C domain-containing protein 1 [K12647; EC 5.6.2.6]
* STING1 (100981835): stimulator of interferon genes protein isoform X1 [K12654]
* TRAF2 (100982095): TNF receptor-associated factor 2 isoform X1 [K03173; EC 2.3.2.27]
* IFNK (100982287): interferon kappa [K05441]
* MAPK8 (100982480): mitogen-activated protein kinase 8 isoform X1 [K04440; EC 2.7.11.24]
* MAPK13 (100982544): mitogen-activated protein kinase 13 isoform X4 [K04441; EC 2.7.11.24]
* OTUD5 (100983014): OTU domain-containing protein 5 isoform X2 [K12655; EC 3.4.19.12]
* ZNFX1 (100983140): NFX1-type zinc finger-containing protein 1 [K27391]
* MAPK14 (100983649): mitogen-activated protein kinase 14 isoform X4 [K04441; EC 2.7.11.24]
* TRAF6 (100983960): TNF receptor-associated factor 6 [K03175; EC 2.3.2.27]
* MAPK10 (100984173): mitogen-activated protein kinase 10 isoform X5 [K04440; EC 2.7.11.24]
* DHX58 (100985302): ATP-dependent RNA helicase DHX58 isoform X1 [K12649; EC 5.6.2.6]
* TANK (100985915): TRAF family member-associated NF-kappa-B activator isoform X1 [K12650]
* ATG12 (100986285): ubiquitin-like protein ATG12 isoform X3 [K08336]
* CYLD (100986446): ubiquitin carboxyl-terminal hydrolase CYLD isoform X1 [K08601; EC 3.4.19.12]
* IKBKG (100987483): NF-kappa-B essential modulator isoform X1 [K07210]
* AZI2 (100987620): 5-azacytidine-induced protein 2 isoform X1 [K12651]
* RELA (100988429): transcription factor p65 isoform X1 [K04735]
* ADAR (100988581): double-stranded RNA-specific adenosine deaminase isoform X2 [K12968; EC 3.5.4.37]
* NLRX1 (100989144): NLR family member X1 isoform X1 [K12653]
* TRADD (100989209): tumor necrosis factor receptor type 1-associated DEATH domain protein isoform X1 [K03171]
* IKBKB (100989390): inhibitor of nuclear factor kappa-B kinase subunit beta isoform X1 [K07209; EC 2.7.11.10]
* IL12B (100989950): interleukin-12 subunit beta [K05425]
* MAPK9 (100990080): mitogen-activated protein kinase 9 isoform X1 [K04440; EC 2.7.11.24]
* TBK1 (100990211): serine/threonine-protein kinase TBK1 [K05410; EC 2.7.11.10]
* 100990903: LOW QUALITY PROTEIN: ubiquitin-like protein ATG12 [K08336]
* RIPK1 (100991521): receptor-interacting serine/threonine-protein kinase 1 isoform X3 [K02861; EC 2.7.11.1]
* IKBKE (100992569): inhibitor of nuclear factor kappa-B kinase subunit epsilon isoform X1 [K07211; EC 2.7.11.10]
* CXCL10 (100992984): C-X-C motif chemokine 10 [K12671]
* MAP3K1 (100994796): mitogen-activated protein kinase kinase kinase 1 [K04416; EC 2.7.11.25]
* CHUK (100995228): inhibitor of nuclear factor kappa-B kinase subunit alpha isoform X1 [K04467; EC 2.7.11.10]
* 100995734: interferon alpha-5 [K05414]
* IFNB1 (100995851): interferon beta [K05415]
* 100996206: interferon omega-1 [K05440]
* IFNE (112440856): interferon epsilon [K05442]
* 117977645: NF-kappa-B essential modulator-like isoform X1 [K07210]
* 117981650: interferon alpha-17 [K05414]
* 117981652: interferon alpha-7 [K05414]
* IRF7 (129393331): interferon regulatory factor 7 isoform X1 [K09447]
* ISG15 (129394288): ubiquitin-like protein ISG15 [K12159]

[Compounds on the reference map, across all species]
RNA

[Related pathways]
* MAPK signaling pathway; Ubiquitin mediated proteolysis; Apoptosis; JAK-STAT signaling pathway
